Vitamin B2 metabolism in Bacteroides eggerthii DSM 20697
Subsystem of AGORA2 Bacteroides eggerthii DSM 20697, a genome-scale metabolic model of Bacteroides eggerthii DSM 20697, version 2.01. It holds 14 reactions and 13 genes.

1. 3,4-Dihydroxy-2-butanone-4-phosphate synthase (DB4PS), EC 4.1.99.12
   D-ribulose 5-phosphate(2-) => 3,4-dihydroxy-2-butanone 4-phosphate + Formate + H+  (cytosol)
   Genes: 483216.6.2685_6.peg

2. riboflavin synthase (RBFSa), EC 2.5.1.9
   4-(1-D-Ribitylamino)-5-aminouracil + 3,4-dihydroxy-2-butanone 4-phosphate => 6,7-Dimethyl-8-(1-D-ribityl)lumazine + 2 H2O + phosphate  (cytosol)
   Genes: 483216.6.873_8.peg

3. riboflavin synthase (RBFSb), EC 2.5.1.9
   2 6,7-Dimethyl-8-(1-D-ribityl)lumazine => 4-(1-D-Ribitylamino)-5-aminouracil + Riboflavin  (cytosol)
   Genes: 483216.6.1353_10.peg

4. Riboflavin Kinase (RBFK), EC 2.7.1.26
   ATP + Riboflavin => ADP + FMN + H+  (cytosol)
   Genes: 483216.6.2811_19_17.peg

5. FMN Adenylyltransferase (FMNAT), EC 2.7.7.2
   ATP + FMN + H+ => FAD + Diphosphate  (cytosol)
   Genes: 483216.6.2811_19_17.peg

6. FMN reductase (FMNRx2), EC 1.5.1.29
   FMN + H+ + NADPH => Reduced FMN + NADP+  (cytosol)
   Genes: 483216.6.peg.178

7. diaminohydroxyphosphoribosylaminopryrimidine deaminase (25drapp) (DHPPDA2), EC 3.5.4.26
   2,5-Diamino-6-(ribosylamino)-4-(3H)-pyrimidinone 5-phosphate + H2O + H+ => 5-Amino-6-(5-phosphoribosylamino)uracil + Ammonium  (cytosol)
   Genes: 483216.6.3374_2_5.peg

8. 5-amino-6-(5-phosphoribosylamino)uracil reductase (APRAUR), EC 1.1.1.193
   5-Amino-6-(5-phosphoribosylamino)uracil + H+ + NADPH => 5-Amino-6-(5-phosphoribitylamino)uracil + NADP+  (cytosol)
   Genes: 483216.6.3374_2_5.peg

9. pyrimidine phosphatase (PMDPHT), EC 3.1.3.-
   5-Amino-6-(5-phosphoribitylamino)uracil + H2O => 4-(1-D-Ribitylamino)-5-aminouracil + phosphate  (cytosol)

10. Ferroxidase (FERO), EC 1.16.3.1
   4 Fe2+ + 4 H+ + O2 => 4 Fe3+ + 2 H2O  (cytosol)
   Genes: 483216.6.peg.3137

11. GTP cyclohydrolase II (GTPCII), EC 3.5.4.25
   GTP + 3 H2O => 2,5-Diamino-6-hydroxy-4-(5-phosphoribosylamino)-pyrimidine + Formate + 2 H+ + Diphosphate  (cytosol)
   Genes: 483216.6.2685_6.peg

12. diaminohydroxyphosphoribosylaminopyrimidine deaminase (DHPPDA), EC 3.5.4.26
   2,5-Diamino-6-hydroxy-4-(5-phosphoribosylamino)-pyrimidine + H2O + H+ => 5-Amino-6-(5-phosphoribosylamino)uracil + Ammonium  (cytosol)
   Genes: 483216.6.peg.3374

13. GTP diphosphokinase (GTPDPK), EC 2.7.6.5
   ATP + GTP => AMP + Guanosine 3-diphosphate 5-triphosphate + H+  (cytosol)
   Genes: 483216.6.peg.1500 or 483216.6.peg.2366

14. 5-Nucleotidase (dTMP) (NTD5_a), EC 3.1.3.35, 3.1.3.5, 3.1.3.89
   H2O + NMN => phosphate + N-Ribosylnicotinamide  (cytosol)
   Genes: 483216.6.peg.1935 or (483216.6.peg.2643 and 483216.6.peg.2644)

Genes: 483216.6.3374_2_5.peg, 483216.6.2685_6.peg, 483216.6.peg.3374, 483216.6.peg.3137, 483216.6.2811_19_17.peg, 483216.6.peg.178, 483216.6.peg.1500, 483216.6.peg.2366, 483216.6.peg.1935, 483216.6.peg.2643, 483216.6.peg.2644, 483216.6.873_8.peg, 483216.6.1353_10.peg